Pyrimidine degradation in Pelagovum pacificum SM1903

Genome GCF_016134045.1 (Alphaproteobacteria); 7 of 7 orthologous groups present.

- SsuD, Pyrimidine monooxygenase RutA (COG2141; EC 1.14.99.46): I8N54_RS00455 (WP_140194488.1, 333 aa), I8N54_RS02450 (WP_140194092.1, 341 aa), I8N54_RS06720 (WP_197097478.1, 411 aa)
- PncA, Ureidoacrylate amidohydrolase (COG1335; EC 3.5.1.110): I8N54_RS19450 (WP_140194811.1, 199 aa)
- RidA, Enamine deaminase RidA (COG0251; EC 3.5.99.10): I8N54_RS02835 (WP_140194018.1, 164 aa), I8N54_RS14755 (WP_140195847.1, 138 aa), I8N54_RS17800 (WP_140195415.1, 154 aa)
- NfnB, Malonic semialdehyde reductase (COG0778; EC 1.1.1.298): I8N54_RS01350 (WP_140194302.1, 192 aa)
- YdfG, 3-hydroxy acid dehydrogenase (COG4221; 1.1.1.298;EC 1.1.1.381): I8N54_RS00380 (WP_140194513.1, 249 aa), I8N54_RS05900 (WP_140193445.1, 213 aa), I8N54_RS12000 (WP_140197050.1, 223 aa), I8N54_RS13465 (WP_140197549.1, 245 aa), I8N54_RS15060 (WP_140195957.1, 243 aa)
- RutF, NADH-flavin reductase (COG1853; EC 1.5.1.42): I8N54_RS06080 (WP_140193410.1, 200 aa), I8N54_RS07340 (WP_140195559.1, 161 aa)
- UraA, Xanthine/uracil permease (COG2233): I8N54_RS15315 (WP_140196057.1, 472 aa)
